Pantothenate and CoA biosynthesis - Pseudomonas agarici
KEGG pathway pagb00770
Organism: Pseudomonas agarici (Prokaryotes > Bacteria > other Gammaproteobacteria > Pseudomonas)
Derived from the reference map by orthology, which does not show that the pathway is active here.
Only part of this genome's gene assignments is listed here.
Class: Metabolism > Metabolism of cofactors and vitamins

[Reactions]
  L-Valine <=> 3-Methyl-2-oxobutanoic acid. L-Valine + 2-Oxoglutarate <=> 3-Methyl-2-oxobutanoic acid + L-Glutamate (R01214, EC 2.6.1.42). Catalysed by branched-chain amino acid aminotransferase: AWM79_07805.
  Pyruvate => (S)-2-Acetolactate. (S)-2-Acetolactate + CO2 <=> 2 Pyruvate (R00226, EC 2.2.1.6). Catalysed by acetolactate synthase I/III small subunit: ilvH (AWM79_18205).

[Modules complete in this genome]
  Valine/isoleucine biosynthesis, pyruvate => valine / 2-oxobutanoate => isoleucine (M00019)
